3-deoxy-D-manno-octulosonate biosynthesis in Veillonella tobetsuensis

Class: Carbohydrate biosynthesis. Proteins placed by automatic annotation (unreviewed entries).

Sub-pathway: 3-deoxy-D-manno-octulosonate from D-ribulose 5-phosphate
Step 2 of 3: 3-deoxy-8-phosphooctulonate synthase (EC 2.5.1.55). Genes: kdsA (PAGU1579_11890, A0A480B8M6)
  D-arabinose 5-phosphate + phosphoenolpyruvate + H2O = 3-deoxy-alpha-D-manno-2-octulosonate-8-phosphate + phosphate [RHEA:14053]
